Organism: Mycobacterium bourgelatii. Proteins placed by automatic annotation (unreviewed entries).

Sub-pathway: GMP from XMP (L-Gln route)
Step 1 of 1: GMP synthase (glutamine-hydrolyzing) (EC 6.3.5.2). Genes: guaA (MBOU_08340, A0A7I9YJT1)
  XMP + L-glutamine + ATP + H2O = GMP + L-glutamate + AMP + diphosphate + 2 H(+) [RHEA:11680]

Pathway: GMP biosynthesis (purine metabolism) in Mycobacterium bourgelatii.
